Organism: Marchantia polymorpha
Source: MapMan bin assignment (MapMan store resource 538)

Genes assigned to this bin (1):
- mapoly0066s0098

MapMan bin: DNA damage response > base excision repair (BER) > oxoguanine DNA glycosylase (OGG1)
Identifier: 14.5.2
Parent bin: DNA damage response > base excision repair (BER)
